Caprolactam degradation - Deinococcus radiodurans
KEGG pathway dra00930
Organism: Deinococcus radiodurans (Prokaryotes > Bacteria > Deinococcota > Deinococcus)
Derived from the reference map by orthology, which does not show that the pathway is active here.
Class: Metabolism > Xenobiotics biodegradation and metabolism

Reactions
  epsilon-Caprolactone => 6-Hydroxyhexanoic acid. epsilon-Caprolactone + H2O <=> 6-Hydroxyhexanoic acid (R03751, EC 3.1.1.17). Catalysed by gluconolactonase: DR_0277.
  Adipyl-CoA => 5-Carboxy-2-pentenoyl-CoA. Adipyl-CoA + FAD <=> 5-Carboxy-2-pentenoyl-CoA + FADH2 (R06943, EC 1.3.99.-). Catalysed by acyl-CoA dehydrogenase: DR_0922.

Compounds on the reference map, across all species
Cyclohexanone; Cyclohexylamine; Cyclohexanol; 2-Hydroxycyclohexan-1-one; N-(6-Aminohexanoyl)-6-aminohexanoate; epsilon-Caprolactone; 3-Oxoadipyl-CoA; 6-Aminohexanoate; Cyclohexylsulfamate; 6-Hydroxyhexan-6-olide; trans-1,2-Cyclohexanediol; 1,8-Diazacyclotetradecane-2,9-dione; Adipate semialdehyde; 6-Hydroxyhexanoic acid; Adipate; Cyclohexane-1,2-dione; epsilon-Caprolactam; Cyclohexane; N-Cyclohexylformamide; Cyclohexyl isocyanide; cis-1,2-Cyclohexanediol; Adipyl-CoA; 5-Carboxy-2-pentenoyl-CoA; (3S)-3-Hydroxyadipyl-CoA; [N-(6-Aminohexanoyl)]n; 6-Aminohexanoate cyclic oligomer

Related pathways
  Benzoate degradation
